Acetyl-CoA biosynthesis in Mobilitalea sibirica

Class: Metabolic intermediate biosynthesis. Proteins placed by automatic annotation (unreviewed entries).

Sub-pathway: acetyl-CoA from acetate
Step 1 of 2: acetate kinase (EC 2.7.2.1). Genes: ackA (I5677_02275, A0A8J7H0M4)
  acetate + ATP = acetyl phosphate + ADP [RHEA:11352]
